Organism: Dyadobacter luteus. Proteins placed by automatic annotation (unreviewed entries).

Sub-pathway: protoheme from protoporphyrin-IX
Step 1 of 1: protoporphyrin ferrochelatase (EC 4.98.1.1); coproporphyrin ferrochelatase (EC 4.99.1.9). Genes: hemH (DSL64_09050, A0A3D8YD00)
  heme b + 2 H(+) = protoporphyrin IX + Fe(2+) [RHEA:22584]
  Fe-coproporphyrin III + 2 H(+) = coproporphyrin III + Fe(2+) [RHEA:49572]

Pathway: protoheme biosynthesis (porphyrin-containing compound metabolism) in Dyadobacter luteus.
